Vitamin B6 metabolism in unclassified Acidaminococcus (metagenomic species pangenome msp_1277)
Subsystem of Gut microbiome atlas model msp_1277, a genome-scale metabolic model of unclassified Acidaminococcus (metagenomic species pangenome msp_1277). It holds 5 reactions.
The model file names no subsystems; reactions are grouped by the subsystem or pathway that their identifiers have in BiGG, VMH, KEGG or MetaCyc, so a group may be only a fragment of its pathway.

- ATP + Pyridoxal → ADP + Pyridoxal phosphate in the cytosol. ATP:pyridoxal 5'-phosphotransferase (EC 2.7.1.35), no gene assigned.
- ATP + Pyridoxol → ADP + Pyridoxine phosphate in the cytosol. ATP:pyridoxal 5'-phosphotransferase (EC 2.7.1.35), no gene assigned.
- ATP + PM → ADP + Pyridoxamine phosphate in the cytosol. ATP:pyridoxal 5'-phosphotransferase (EC 2.7.1.35), no gene assigned.
- 2-Oxoglutarate + 4-(Phosphonooxy)-threonine ⇌ L-Glutamate + 2-Oxo-3-hydroxy-4-phosphobutanoate in the cytosol. O-Phospho-4-hydroxy-L-threonine:2-oxoglutarate aminotransferase (EC 2.6.1.52), no gene assigned.
- H2O + 4-(Phosphonooxy)-threonine → Phosphate + H+ + 4-Hydroxy-L-threonine in the cytosol. O-Phospho-4-hydroxy-L-threonine phospho-lyase (adding water) (EC 4.2.3.1), no gene assigned.